AGORA2 Clostridium sphenoides JCM 1415: Transport, extracellular (part 2 of 2)
Organism: Clostridium sphenoides JCM 1415
134 reactions and 304 genes.

- ATP [cytosol] + Glycylphenylalanine [extracellular space] + H2O [cytosol] → ADP [cytosol] + Glycylphenylalanine [cytosol] + H+ [cytosol] + phosphate [cytosol]. Glycyl-L-phenylalanine transport via ABC system, encoded by (BMX69_RS14405 or BMX69_RS08890 or BMX69_RS08495 or BMX69_RS16475 or BMX69_RS17920 or BMX69_RS06395 or BMX69_RS01010) or (BMX69_RS16485 or BMX69_RS06385 or BMX69_RS08900 or BMX69_RS17930 or BMX69_RS08485) or (BMX69_RS17925 or BMX69_RS14410 or BMX69_RS01005 or BMX69_RS08895 or BMX69_RS06390 or BMX69_RS16480 or BMX69_RS08500) or (BMX69_RS14430 or BMX69_RS13500) or (BMX69_RS08505 or BMX69_RS08910 or BMX69_RS16495 or BMX69_RS20585 or BMX69_RS01015 or BMX69_RS17940 or BMX69_RS06405 or BMX69_RS06400). MetaNetX MNXR29610.
- ATP [cytosol] + Glycylproline [extracellular space] + H2O [cytosol] → ADP [cytosol] + Glycylproline [cytosol] + H+ [cytosol] + phosphate [cytosol]. Glycyl-L-proline transport via ABC system, encoded by (BMX69_RS16475 or BMX69_RS17920 or BMX69_RS01010 or BMX69_RS06395 or BMX69_RS08495 or BMX69_RS08890 or BMX69_RS14405) or (BMX69_RS16485 or BMX69_RS08485 or BMX69_RS17930 or BMX69_RS08900 or BMX69_RS06385) or (BMX69_RS01005 or BMX69_RS14410 or BMX69_RS17925 or BMX69_RS08500 or BMX69_RS16480 or BMX69_RS06390 or BMX69_RS08895) or (BMX69_RS13500 or BMX69_RS14430) or (BMX69_RS08505 or BMX69_RS16495 or BMX69_RS08910 or BMX69_RS20585 or BMX69_RS17940 or BMX69_RS06405 or BMX69_RS01015 or BMX69_RS06400). MetaNetX MNXR27780.
- ATP [cytosol] + Glycyl-L-tyrosine [extracellular space] + H2O [cytosol] → ADP [cytosol] + Glycyl-L-tyrosine [cytosol] + H+ [cytosol] + phosphate [cytosol]. Glycyl-L-tyrosine transport via ABC system, encoded by (BMX69_RS14405 or BMX69_RS08890 or BMX69_RS08495 or BMX69_RS16475 or BMX69_RS01010 or BMX69_RS17920 or BMX69_RS06395) or (BMX69_RS17930 or BMX69_RS08900 or BMX69_RS06385 or BMX69_RS08485 or BMX69_RS16485) or (BMX69_RS01005 or BMX69_RS14410 or BMX69_RS17925 or BMX69_RS16480 or BMX69_RS06390 or BMX69_RS08500 or BMX69_RS08895) or (BMX69_RS14430 or BMX69_RS13500) or (BMX69_RS08505 or BMX69_RS08910 or BMX69_RS16495 or BMX69_RS01015 or BMX69_RS17940 or BMX69_RS06405 or BMX69_RS20585 or BMX69_RS06400). MetaNetX MNXR29611.
- H2O [extracellular space] ⇌ H2O [cytosol]. H2O Transport via Diffusion, no gene assigned. MetaNetX MNXR98641.
- Hydrogen [cytosol] ⇌ Hydrogen [extracellular space]. hydrogen transport, no gene assigned. MetaNetX MNXR69200.
- ATP [cytosol] + H2O [cytosol] + Protoheme [extracellular space] → ADP [cytosol] + H+ [cytosol] + Protoheme [cytosol] + phosphate [cytosol]. Heme transport via ABC system (EC 3.6.3.41), no gene assigned. MetaNetX MNXR76153.
- ATP [cytosol] + H2O [cytosol] + Hg2+ [cytosol] → ADP [cytosol] + H+ [cytosol] + Hg2+ [extracellular space] + phosphate [cytosol]. Mercury (Hg+2) ABC transporter, encoded by BMX69_RS11085 or BMX69_RS02790 or BMX69_RS11695. MetaNetX MNXR2956.
- Hypoxanthine [extracellular space] ⇌ Hypoxanthine [cytosol]. Hypoxanthine Transport, encoded by BMX69_RS01140 or BMX69_RS10150. MetaNetX MNXR100749.
- ATP [cytosol] + H2O [cytosol] + L-isoleucine [extracellular space] → ADP [cytosol] + H+ [cytosol] + L-isoleucine [cytosol] + phosphate [cytosol]. L-isoleucine transport via ABC system, encoded by (BMX69_RS12985 or BMX69_RS03455 or BMX69_RS02415 or BMX69_RS08075 or BMX69_RS13335) or (BMX69_RS02395 or BMX69_RS08095 or BMX69_RS12965 or BMX69_RS13355) or (BMX69_RS12975 or BMX69_RS02405 or BMX69_RS08085 or BMX69_RS13345) or (BMX69_RS02410 or BMX69_RS03450 or BMX69_RS13340 or BMX69_RS08080 or BMX69_RS12980) or (BMX69_RS13350 or BMX69_RS03440 or BMX69_RS12970 or BMX69_RS02400 or BMX69_RS08090). MetaNetX MNXR3094.
- H+ [extracellular space] + L-isoleucine [extracellular space] ⇌ H+ [cytosol] + L-isoleucine [cytosol]. L-isoleucine reversible transport via proton symport, encoded by BMX69_RS20340 or BMX69_RS13585. MetaNetX MNXR3095.
- H+ [extracellular space] + Indole [extracellular space] ⇌ H+ [cytosol] + Indole [cytosol]. Indole transport via proton symport, reversible, no gene assigned. MetaNetX MNXR3104.
- ATP [cytosol] + H2O [cytosol] + Lactose [extracellular space] → ADP [cytosol] + H+ [cytosol] + Lactose [cytosol] + phosphate [cytosol]. lactose transport via ABC system (import), encoded by BMX69_RS23420 and BMX69_RS23565 and unknown gene. MetaNetX MNXR3207.
- ATP [cytosol] + H2O [cytosol] + L-leucine [extracellular space] → ADP [cytosol] + H+ [cytosol] + L-leucine [cytosol] + phosphate [cytosol]. L-leucine transport via ABC system, encoded by (BMX69_RS03455 or BMX69_RS12985 or BMX69_RS02415 or BMX69_RS13335 or BMX69_RS08075) or (BMX69_RS12965 or BMX69_RS13355 or BMX69_RS02395 or BMX69_RS08095) or (BMX69_RS02405 or BMX69_RS08085 or BMX69_RS13345 or BMX69_RS12975) or (BMX69_RS02410 or BMX69_RS13340 or BMX69_RS03450 or BMX69_RS08080 or BMX69_RS12980) or (BMX69_RS08090 or BMX69_RS12970 or BMX69_RS02400 or BMX69_RS03440 or BMX69_RS13350). MetaNetX MNXR3222.
- H+ [extracellular space] + L-leucine [extracellular space] ⇌ H+ [cytosol] + L-leucine [cytosol]. L-leucine reversible transport via proton symport, encoded by BMX69_RS20340 or BMX69_RS13585. MetaNetX MNXR3223.
- ATP [cytosol] + H2O [cytosol] + Maltohexaose [extracellular space] → ADP [cytosol] + H+ [cytosol] + Maltohexaose [cytosol] + phosphate [cytosol]. maltohexaose transport via ABC system, encoded by BMX69_RS21540 or (BMX69_RS06690 or BMX69_RS16725 or BMX69_RS22020) or (BMX69_RS06255 or BMX69_RS23800 or BMX69_RS06695 or BMX69_RS18580). MetaNetX MNXR55687.
- ATP [cytosol] + H2O [cytosol] + maltotriose [extracellular space] → ADP [cytosol] + H+ [cytosol] + maltotriose [cytosol] + phosphate [cytosol]. Maltotriose transport via ABC system (EC 3.6.3), encoded by BMX69_RS21540 and (BMX69_RS16725 or BMX69_RS06690 or BMX69_RS22020) and (BMX69_RS23800 or BMX69_RS18580 or BMX69_RS06695 or BMX69_RS06255) and unknown gene. MetaNetX MNXR55689.
- ATP [cytosol] + H2O [cytosol] + Maltose [extracellular space] → ADP [cytosol] + H+ [cytosol] + Maltose [cytosol] + phosphate [cytosol]. maltose transport via ABC system (EC 3.6.3.19), encoded by ((BMX69_RS00660 or BMX69_RS17515 or BMX69_RS12720 or BMX69_RS19405) and (BMX69_RS00665 or BMX69_RS19410) and (BMX69_RS00655 or BMX69_RS17510 or BMX69_RS21535 or BMX69_RS00135 or BMX69_RS05220 or BMX69_RS19400)) or (BMX69_RS23600 or BMX69_RS07690) or (unknown gene and BMX69_RS23565 and BMX69_RS23420) or ((BMX69_RS22020 or BMX69_RS16725 or BMX69_RS06690) and (BMX69_RS23800 or BMX69_RS06695 or BMX69_RS18580 or BMX69_RS06255) and BMX69_RS21540). MetaNetX MNXR3403.
- Maltose [extracellular space] + Phosphoenolpyruvate [cytosol] → Maltose 6-phosphate [cytosol] + Pyruvate [cytosol]. maltose transport via PEP:Pyr PTS, encoded by unknown gene and (BMX69_RS06160 or BMX69_RS00695 or BMX69_RS00835 or BMX69_RS00790 or BMX69_RS15110 or BMX69_RS03155) and BMX69_RS02700 and (BMX69_RS06160 or BMX69_RS03155 or BMX69_RS15110 or BMX69_RS00835 or BMX69_RS00695 or BMX69_RS00790). MetaNetX MNXR3404.
- D-Mannose [extracellular space] + Phosphoenolpyruvate [cytosol] → D-Mannose 6-phosphate [cytosol] + Pyruvate [cytosol]. D-mannose transport via PEP:Pyr PTS, encoded by (BMX69_RS02300 or BMX69_RS05175) or (BMX69_RS02700 and (BMX69_RS05170 or BMX69_RS10505 or BMX69_RS05940) and unknown gene and (BMX69_RS05165 or BMX69_RS07900) and (BMX69_RS05165 or BMX69_RS05160 or BMX69_RS07900)). MetaNetX MNXR3429.
- ATP [cytosol] + H2O [cytosol] + L-methionyl-L-alanine [extracellular space] → ADP [cytosol] + H+ [cytosol] + L-methionyl-L-alanine [cytosol] + phosphate [cytosol]. L-methionyl-L-alanine transport via ABC system, encoded by (BMX69_RS16475 or BMX69_RS06395 or BMX69_RS17920 or BMX69_RS01010 or BMX69_RS08495 or BMX69_RS08890 or BMX69_RS14405) or (BMX69_RS16485 or BMX69_RS06385 or BMX69_RS17930 or BMX69_RS08900 or BMX69_RS08485) or (BMX69_RS16480 or BMX69_RS06390 or BMX69_RS08500 or BMX69_RS08895 or BMX69_RS01005 or BMX69_RS17925 or BMX69_RS14410) or (BMX69_RS13500 or BMX69_RS14430) or (BMX69_RS08910 or BMX69_RS16495 or BMX69_RS08505 or BMX69_RS06400 or BMX69_RS20585 or BMX69_RS01015 or BMX69_RS17940 or BMX69_RS06405). MetaNetX MNXR79907.
- ATP [cytosol] + H2O [cytosol] + D-Methionine [extracellular space] → ADP [cytosol] + H+ [cytosol] + D-Methionine [cytosol] + phosphate [cytosol]. D-methionine transport via ABC system, encoded by unknown gene and (BMX69_RS09505 or BMX69_RS12550) and (BMX69_RS09500 or BMX69_RS12545). MetaNetX MNXR3489.
- ATP [cytosol] + H2O [cytosol] + L-Methionine Sulfoxide [extracellular space] → ADP [cytosol] + H+ [cytosol] + L-Methionine Sulfoxide [cytosol] + phosphate [cytosol]. L-methionine S-oxide transport via ABC system, encoded by (BMX69_RS09500 or BMX69_RS12545) and (BMX69_RS09505 or BMX69_RS12550) and unknown gene. MetaNetX MNXR3496.
- ATP [cytosol] + H2O [cytosol] + L-methionine-R-sulfoxide [extracellular space] → ADP [cytosol] + H+ [cytosol] + L-methionine-R-sulfoxide [cytosol] + phosphate [cytosol]. L-methionine R-oxide transport via ABC system, encoded by (BMX69_RS12545 or BMX69_RS09500) and (BMX69_RS09505 or BMX69_RS12550) and unknown gene. MetaNetX MNXR27805.
- ATP [cytosol] + H2O [cytosol] + L-methionine [extracellular space] → ADP [cytosol] + H+ [cytosol] + L-methionine [cytosol] + phosphate [cytosol]. L-methionine transport via ABC system, encoded by unknown gene and (BMX69_RS09505 or BMX69_RS12550) and (BMX69_RS09500 or BMX69_RS12545). MetaNetX MNXR3503.
- Menaquinone 7 [extracellular space] → Menaquinone 7 [cytosol]. Menaquinone secretion (menaquinone 7), no gene assigned. MetaNetX MNXR80882.
- D-Mannitol [extracellular space] + Phosphoenolpyruvate [cytosol] → D-Mannitol 1-phosphate [cytosol] + Pyruvate [cytosol]. mannitol transport via PEP:Pyr PTS, encoded by (BMX69_RS18065 or BMX69_RS18060) and BMX69_RS02700 and unknown gene and (BMX69_RS18060 or BMX69_RS18065) and BMX69_RS18050. MetaNetX MNXR38088.
- ATP [cytosol] + H2O [cytosol] + Mn2+ [extracellular space] → ADP [cytosol] + H+ [cytosol] + Mn2+ [cytosol] + phosphate [cytosol]. manganese transport via ABC system (EC 3.6.3.35), encoded by BMX69_RS12745 and BMX69_RS12760 and BMX69_RS12755 and BMX69_RS12750. MetaNetX MNXR19986.
- ATP [cytosol] + H2O [cytosol] + Molybdate [extracellular space] → ADP [cytosol] + H+ [cytosol] + Molybdate [cytosol] + phosphate [cytosol]. molybdate transport via ABC system (EC 3.6.3.29), encoded by BMX69_RS14645. MetaNetX MNXR3623.
- Ammonium [extracellular space] ⇌ Ammonium [cytosol]. Transport of Ammonium ion (EC 3.2.1.18), no gene assigned. MetaNetX MNXR82602.
- NMN [extracellular space] → NMN [cytosol]. NMN permease, no gene assigned. MetaNetX MNXR3830.
- O2 [extracellular space] → O2 [cytosol]. O2 transport in via diffusion, no gene assigned.
- H+ [extracellular space] + octadecanoate (n-C18:0) [extracellular space] → H+ [cytosol] + octadecanoate (n-C18:0) [cytosol]. Octadecanoate transport via proton symport, no gene assigned. MetaNetX MNXR3943.
- ATP [cytosol] + H2O [cytosol] + Lead [cytosol] → ADP [cytosol] + H+ [cytosol] + Lead [extracellular space] + phosphate [cytosol]. Lead (Pb+2) ABC transporter, encoded by BMX69_RS11085 or BMX69_RS02790 or BMX69_RS11695. MetaNetX MNXR94339.
- H+ [extracellular space] + L-phenylalanine [extracellular space] ⇌ H+ [cytosol] + L-phenylalanine [cytosol]. L-phenylalanine reversible transport via proton symport, no gene assigned. MetaNetX MNXR29122.
- ATP [cytosol] + H2O [cytosol] + phosphate [extracellular space] → ADP [cytosol] + H+ [cytosol] + 2 phosphate [cytosol]. phosphate transport via ABC system (EC 3.6.3.27), encoded by (BMX69_RS21690 or BMX69_RS12085) and (BMX69_RS12090 or BMX69_RS21695) and (BMX69_RS12075 or BMX69_RS12095 or BMX69_RS21680) and (BMX69_RS21685 or BMX69_RS12080). MetaNetX MNXR4293.
- 3 Sodium [extracellular space] + phosphate [extracellular space] → 3 Sodium [cytosol] + phosphate [cytosol]. PIt7ir, encoded by BMX69_RS08380 or BMX69_RS23820.
- Sodium [extracellular space] + (R)-Pantothenate [extracellular space] → Sodium [cytosol] + (R)-Pantothenate [cytosol]. Pantothenate sodium symporter, no gene assigned. MetaNetX MNXR103054.
- ATP [cytosol] + H2O [cytosol] + L-proline [extracellular space] → ADP [cytosol] + H+ [cytosol] + phosphate [cytosol] + L-proline [cytosol]. L-proline transport via ABC system, encoded by BMX69_RS13870 or BMX69_RS13865. MetaNetX MNXR4453.
- ATP [cytosol] + H2O [cytosol] + Putrescine [extracellular space] → ADP [cytosol] + H+ [cytosol] + phosphate [cytosol] + Putrescine [cytosol]. Putrescine-ABC transport (EC 3.6.3.31), encoded by (BMX69_RS13420 or BMX69_RS17580) and unknown gene and (BMX69_RS13415 or BMX69_RS17585) and (BMX69_RS16450 or BMX69_RS13410 or BMX69_RS17575) and (BMX69_RS13405 or BMX69_RS17590) and unknown genes. MetaNetX MNXR29076.
- H+ [extracellular space] + Riboflavin [extracellular space] ⇌ H+ [cytosol] + Riboflavin [cytosol]. riboflavin transport in via proton symport reversible, encoded by BMX69_RS03385. MetaNetX MNXR4624.
- Phosphoenolpyruvate [cytosol] + Salicin [extracellular space] → Pyruvate [cytosol] + Salicin 6-phosphate [cytosol]. salicin transport via PEP:Pyr PTS, encoded by (BMX69_RS10990 or BMX69_RS08475 or BMX69_RS02275 or BMX69_RS14475 or BMX69_RS07875 or BMX69_RS13890 or BMX69_RS06290 or BMX69_RS13175) and (BMX69_RS13175 or BMX69_RS06290 or BMX69_RS07875 or BMX69_RS13890 or BMX69_RS08475 or BMX69_RS02275 or BMX69_RS14475 or BMX69_RS10990) and BMX69_RS02700 and (BMX69_RS10990 or BMX69_RS14475 or BMX69_RS08475 or BMX69_RS02275 or BMX69_RS13890 or BMX69_RS07875 or BMX69_RS13175 or BMX69_RS06290) and unknown gene. MetaNetX MNXR55898.
- Phosphoenolpyruvate [cytosol] + D-glucitol [extracellular space] → Pyruvate [cytosol] + D-Sorbitol 6-phosphate [cytosol]. D sorbitol transport via PEPPyr PTS, encoded by unknown genes and BMX69_RS02700 and unknown gene. MetaNetX MNXR4785.
- H+ [extracellular space] + L-serine [extracellular space] ⇌ H+ [cytosol] + L-serine [cytosol]. L-serine reversible transport via proton symport, no gene assigned. MetaNetX MNXR104352.
- ATP [cytosol] + H2O [cytosol] + Siroheme [extracellular space] → ADP [cytosol] + H+ [cytosol] + phosphate [cytosol] + Siroheme [cytosol]. Siroheme transport via ABC system, no gene assigned.
- H+ [extracellular space] + sulfate [extracellular space] ⇌ H+ [cytosol] + sulfate [cytosol]. sulfate transport in via proton symport, encoded by BMX69_RS10605. MetaNetX MNXR4870.
- ATP [cytosol] + H2O [cytosol] + Spermidine [extracellular space] → ADP [cytosol] + H+ [cytosol] + phosphate [cytosol] + Spermidine [cytosol]. spermidine transport via ABC system (EC 3.6.3.31), encoded by (BMX69_RS17585 or BMX69_RS13415) and unknown gene and (BMX69_RS17580 or BMX69_RS13420) and unknown genes and (BMX69_RS17590 or BMX69_RS13405) and (BMX69_RS13410 or BMX69_RS16450 or BMX69_RS17575). MetaNetX MNXR29075.
- ATP [cytosol] + H2O [cytosol] + L-Sorbose [extracellular space] → ADP [cytosol] + H+ [cytosol] + phosphate [cytosol] + L-Sorbose [cytosol]. L-sorbose transport via ABC system, no gene assigned.
- H+ [extracellular space] + Succinate [extracellular space] ⇌ H+ [cytosol] + Succinate [cytosol]. succinate transport via proton symport, no gene assigned. MetaNetX MNXR4949.
- Phosphoenolpyruvate [cytosol] + Sucrose [extracellular space] → Pyruvate [cytosol] + Sucrose 6-phosphate [cytosol]. sucrose transport via PEP:Pyr PTS (EC 2.7.1.69), encoded by BMX69_RS22795 and unknown gene and BMX69_RS22795 and BMX69_RS02700. MetaNetX MNXR4963.
- ATP [cytosol] + H2O [cytosol] + sulfate [extracellular space] → ADP [cytosol] + H+ [cytosol] + phosphate [cytosol] + sulfate [cytosol]. sulfate transport via ABC system (EC 3.6.3.25), encoded by BMX69_RS20080 and BMX69_RS20090 and BMX69_RS20095 and BMX69_RS20085. MetaNetX MNXR4968.
- ATP [cytosol] + H2O [cytosol] + Taurine [extracellular space] → ADP [cytosol] + H+ [cytosol] + phosphate [cytosol] + Taurine [cytosol]. taurine transport via ABC system (EC 3.6.3.36), encoded by BMX69_RS06975. MetaNetX MNXR4988.
- H+ [extracellular space] + Thymidine [extracellular space] ⇌ H+ [cytosol] + Thymidine [cytosol]. Thymidine Transport in via Proton Symport Reversible, no gene assigned. MetaNetX MNXR5042.
- ATP [cytosol] + H2O [cytosol] + Thiamin [extracellular space] → ADP [cytosol] + H+ [cytosol] + phosphate [cytosol] + Thiamin [cytosol]. thiamine transport via ABC system, encoded by unknown genes and BMX69_RS19220. MetaNetX MNXR5051.
- Phosphoenolpyruvate [cytosol] + Trehalose [extracellular space] → Pyruvate [cytosol] + alpha,alpha-Trehalose 6-phosphate [cytosol]. trehalose transport via PEP:Pyr PTS (EC 2.7.1.69), encoded by (BMX69_RS21250 or BMX69_RS14950) and (BMX69_RS21250 or BMX69_RS14950) and BMX69_RS02700 and unknown gene. MetaNetX MNXR5126.
- ATP [cytosol] + H2O [cytosol] + thiosulfate(2-) [extracellular space] → ADP [cytosol] + H+ [cytosol] + phosphate [cytosol] + thiosulfate(2-) [cytosol]. thiosulfate transport via ABC system (EC 3.6.3.25), encoded by BMX69_RS20080 or BMX69_RS20095. MetaNetX MNXR5156.
- H+ [extracellular space] + L-tyrosine [extracellular space] ⇌ H+ [cytosol] + L-tyrosine [cytosol]. L-tyrosine reversible transport via proton symport, no gene assigned. MetaNetX MNXR5180.
- H+ [extracellular space] + uracil [extracellular space] → H+ [cytosol] + uracil [cytosol]. uracil transport in via proton symport, encoded by BMX69_RS20015.
- ATP [cytosol] + H2O [cytosol] + L-valine [extracellular space] → ADP [cytosol] + H+ [cytosol] + phosphate [cytosol] + L-valine [cytosol]. L-valine transport via ABC system, encoded by (BMX69_RS13335 or BMX69_RS08075 or BMX69_RS02415 or BMX69_RS12985 or BMX69_RS03455) or (BMX69_RS13355 or BMX69_RS12965 or BMX69_RS02395 or BMX69_RS08095) or (BMX69_RS02405 or BMX69_RS08085 or BMX69_RS13345 or BMX69_RS12975) or (BMX69_RS02410 or BMX69_RS03450 or BMX69_RS13340 or BMX69_RS08080 or BMX69_RS12980) or (BMX69_RS08090 or BMX69_RS13350 or BMX69_RS03440 or BMX69_RS12970 or BMX69_RS02400). MetaNetX MNXR5322.
- H+ [extracellular space] + L-valine [extracellular space] ⇌ H+ [cytosol] + L-valine [cytosol]. L-valine reversible transport via proton symport, encoded by BMX69_RS20340 or BMX69_RS13585. MetaNetX MNXR5323.
- H+ [extracellular space] + Xanthine [extracellular space] → H+ [cytosol] + Xanthine [cytosol]. xanthine transport in via proton symport, encoded by BMX69_RS16380 or BMX69_RS01175.
- ATP [cytosol] + H2O [cytosol] + aldehydo-D-xylose [extracellular space] → ADP [cytosol] + H+ [cytosol] + phosphate [cytosol] + aldehydo-D-xylose [cytosol]. D-xylose transport via ABC system, encoded by unknown gene and BMX69_RS17090 and unknown gene. MetaNetX MNXR79874.
- ATP [cytosol] + H2O [cytosol] + Zinc [extracellular space] → ADP [cytosol] + H+ [cytosol] + phosphate [cytosol] + Zinc [cytosol]. zinc transport via ABC system (EC 3.6.3.5), encoded by (BMX69_RS10085 or BMX69_RS20480) and (BMX69_RS10075 or BMX69_RS20470) and (BMX69_RS10080 or BMX69_RS20475). MetaNetX MNXR5385.
- L-arginine [extracellular space] + Ornithine [cytosol] ⇌ L-arginine [cytosol] + Ornithine [extracellular space]. Y+Lat2 Utilized Transport, encoded by BMX69_RS17440. MetaNetX MNXR30738.
- Chloride [extracellular space] ⇌ Chloride [cytosol]. Major Facilitator(MFS) TCDB:2.A.1.14.6, encoded by BMX69_RS12655. MetaNetX MNXR1218.
- ATP [cytosol] + Cu2+ [extracellular space] + H2O [cytosol] → ADP [cytosol] + Cu2+ [cytosol] + H+ [cytosol] + phosphate [cytosol]. Copper transport via ABC system (EC 3.6.3.4), encoded by BMX69_RS11695 or BMX69_RS02790 or BMX69_RS11085. MetaNetX MNXR19990.
- ATP [cytosol] + Cu2+ [cytosol] + H2O [cytosol] → ADP [cytosol] + Cu2+ [extracellular space] + H+ [cytosol] + phosphate [cytosol]. Copper export via ATPase (EC 3.6.3, 3.6.3.4), encoded by BMX69_RS11085 or BMX69_RS02790 or BMX69_RS11695. MetaNetX MNXR19990.
- ATP [cytosol] + H2O [cytosol] + potassium [extracellular space] → ADP [cytosol] + H+ [extracellular space] + potassium [cytosol] + phosphate [cytosol]. H+/K+ Gastric/Non-Gastric P-ATPase And ABC ATPase (EC 3.6.3.10, 3.6.3.12), encoded by BMX69_RS18920 or BMX69_RS18925 or BMX69_RS18915. MetaNetX MNXR100657.
- potassium [extracellular space] ⇌ potassium [cytosol]. potassium transport via uniport reversible (facilitated diffusion), no gene assigned. MetaNetX MNXR3189.
- H+ [extracellular space] + potassium [cytosol] → H+ [cytosol] + potassium [extracellular space]. potassium proton antiporter irreversible, encoded by BMX69_RS10070 or BMX69_RS07295 or (BMX69_RS10065 or BMX69_RS07290).
- ATP [cytosol] + H2O [cytosol] + magnesium [extracellular space] → ADP [cytosol] + H+ [cytosol] + magnesium [cytosol] + phosphate [cytosol]. magnesium transport via ABC system (EC 3.6.3.2), no gene assigned. MetaNetX MNXR3513.
- magnesium [cytosol] ⇌ magnesium [extracellular space]. magnesium transport in/out via permease (no H+), encoded by BMX69_RS16270 or BMX69_RS17890. MetaNetX MNXR3516.
- ATP [cytosol] + H2O [cytosol] + D-ribose [cytosol] → ADP [cytosol] + H+ [cytosol] + phosphate [cytosol] + D-ribose [extracellular space]. D-ribose transport out via ABC system, encoded by (BMX69_RS06750 or BMX69_RS22570) and (BMX69_RS06845 or BMX69_RS00530 or BMX69_RS20240 or BMX69_RS21135 or BMX69_RS15035 or BMX69_RS06795 or BMX69_RS04950 or BMX69_RS06190 or BMX69_RS19925 or BMX69_RS13285 or BMX69_RS19915 or BMX69_RS17210 or BMX69_RS04865 or BMX69_RS14530 or BMX69_RS06755 or BMX69_RS05695 or BMX69_RS01445 or BMX69_RS16865 or BMX69_RS22575 or BMX69_RS06850 or BMX69_RS22410 or BMX69_RS02225) and (BMX69_RS10010 or BMX69_RS06090 or BMX69_RS06195 or BMX69_RS02230 or BMX69_RS16860 or BMX69_RS00535 or BMX69_RS22580 or BMX69_RS19910 or BMX69_RS21285 or BMX69_RS05700 or BMX69_RS01440 or BMX69_RS06800 or BMX69_RS09230 or BMX69_RS17205 or BMX69_RS13280 or BMX69_RS22415 or BMX69_RS06760 or BMX69_RS15025 or BMX69_RS06855) and (BMX69_RS16855 or BMX69_RS13290 or BMX69_RS02220 or BMX69_RS22585 or BMX69_RS13275 or BMX69_RS06765 or BMX69_RS06860). MetaNetX MNXR69860.
- ATP [cytosol] + H2O [cytosol] + D-ribose [extracellular space] → ADP [cytosol] + H+ [cytosol] + phosphate [cytosol] + D-ribose [cytosol]. D-ribose transport via ABC system (EC 3.6.3.17), encoded by (BMX69_RS13275 or BMX69_RS22585 or BMX69_RS06765 or BMX69_RS02220 or BMX69_RS16855 or BMX69_RS13290 or BMX69_RS06860) and (BMX69_RS00535 or BMX69_RS22580 or BMX69_RS19910 or BMX69_RS10010 or BMX69_RS06090 or BMX69_RS06195 or BMX69_RS02230 or BMX69_RS16860 or BMX69_RS06760 or BMX69_RS15025 or BMX69_RS06855 or BMX69_RS05700 or BMX69_RS21285 or BMX69_RS01440 or BMX69_RS17205 or BMX69_RS06800 or BMX69_RS09230 or BMX69_RS22415 or BMX69_RS13280) and (BMX69_RS01445 or BMX69_RS16865 or BMX69_RS05695 or BMX69_RS14530 or BMX69_RS17210 or BMX69_RS04865 or BMX69_RS06755 or BMX69_RS02225 or BMX69_RS22410 or BMX69_RS06850 or BMX69_RS22575 or BMX69_RS20240 or BMX69_RS21135 or BMX69_RS15035 or BMX69_RS00530 or BMX69_RS06845 or BMX69_RS19915 or BMX69_RS13285 or BMX69_RS19925 or BMX69_RS04950 or BMX69_RS06190 or BMX69_RS06795) and (BMX69_RS22570 or BMX69_RS06750). MetaNetX MNXR69860.